Pseudaeromonas aegiceratis ZJS20
================================

Carbohydrate-active enzymes of this genome, by CAZy family (locus or protein name [GenBank protein]).
Taxonomy ID: 3153928
Lineage: cellular organisms; Bacteria; Pseudomonadati; Pseudomonadota; Gammaproteobacteria; Aeromonadales; Aeromonadaceae; Pseudaeromonas
Glycoside Hydrolases (GH) in 53 proteins; GlycosylTransferases (GT) in 27 proteins; Carbohydrate Esterases (CE) in 2 proteins; Carbohydrate-Binding Modules (CBM) in 16 proteins

GH1 (2): ABHF91_05100 [XLW41848.1]; ABHF91_06305 [XLW42080.1]
GH3 (3): ABHF91_09615 [XLW39490.1]; ABHF91_01735 [XLW41225.1]; ABHF91_14675 [XLW40421.1]
GH4 (2): ABHF91_09420 [XLW39454.1]; ABHF91_00280 [XLW40950.1]
GH5 (1): ABHF91_07640 [XLW42333.1]
GH13 (11): ABHF91_05550 [XLW41937.1]; ABHF91_12215 [XLW39966.1]; ABHF91_16325 [XLW40720.1]; ABHF91_15000 [XLW40477.1]; ABHF91_13455 [XLW40188.1]; ABHF91_05555 [XLW41938.1]; ABHF91_16180 (TreC) [XLW40693.1]; ABHF91_15905 [XLW40639.1]; ABHF91_00685 [XLW41025.1]; ABHF91_03650 [XLW41578.1]; ABHF91_13220 [XLW40145.1]
GH14+GH14 (1): ABHF91_08375 [XLW42472.1]
GH23 (5): ABHF91_01400 [XLW41160.1]; ABHF91_05470 (MltF) [XLW41921.1]; ABHF91_12995 [XLW40106.1]; ABHF91_02115 [XLW41294.1]; ABHF91_11645 [XLW39863.1]
GH23+CBM50+CBM50+CBM50 (1): ABHF91_11610 [XLW39856.1]
GH26 (1): ABHF91_04270 [XLW41686.1]
GH32 (1): ABHF91_06705 [XLW42561.1]
GH36 (1): ABHF91_08765 [XLW39330.1]
GH42 (1): ABHF91_04375 [XLW41707.1]
GH53 (6): ABHF91_04310 [XLW41694.1]; ABHF91_04320 [XLW41696.1]; ABHF91_04385 [XLW41709.1]; ABHF91_04315 [XLW41695.1]; ABHF91_04335 [XLW41699.1]; ABHF91_04370 [XLW41706.1]
GH73 (1): ABHF91_11920 (FlgJ) [XLW39916.1]
GH77 (1): ABHF91_11080 (MalQ) [XLW39764.1]
GH84 (1): ABHF91_08075 [XLW42415.1]
GH103 (3): ABHF91_13070 (MltB) [XLW40119.1]; ABHF91_08665 [XLW42524.1]; ABHF91_08785 (MltB) [XLW39334.1]
GH119+CBM25 (1): ABHF91_04440 [XLW41720.1]
GHnc (1): ABHF91_15015 [XLW42604.1]
GT1 (1): ABHF91_04420 [XLW41716.1]
GT2 (3): ABHF91_00610 [XLW41015.1]; ABHF91_07695 [XLW42344.1]; ABHF91_05745 [XLW41976.1]
GT4 (7): ABHF91_11530 [XLW39840.1]; ABHF91_07630 [XLW42331.1]; ABHF91_00975 [XLW41083.1]; ABHF91_11505 [XLW39835.1]; ABHF91_11510 [XLW39836.1]; ABHF91_00970 [XLW41082.1]; ABHF91_11515 [XLW39837.1]
GT5 (1): ABHF91_14850 (GlgA) [XLW42601.1]
GT9 (1): ABHF91_00955 [XLW41079.1]
GT19 (1): ABHF91_12325 (LpxB) [XLW39982.1]
GT26 (1): ABHF91_07645 [XLW42334.1]
GT28 (1): ABHF91_15360 (MurG) [XLW40547.1]
GT30 (1): ABHF91_00965 (WaaA) [XLW41081.1]
GT35 (1): ABHF91_06235 [XLW42066.1]
GT51 (3): ABHF91_09200 (MtgA) [XLW39410.1]; ABHF91_03260 [XLW41503.1]; ABHF91_12800 (MrcB) [XLW40075.1]
GT70 (1): ABHF91_07650 [XLW42335.1]
GT104 (1): ABHF91_17095 (EarP) [XLW40866.1]
GT119 (2): ABHF91_13065 (RodA) [XLW40118.1]; ABHF91_15365 (FtsW) [XLW40548.1]
GTnc (2): ABHF91_11855 (PseH) [XLW39903.1]; ABHF91_11520 [XLW39838.1]
CE9 (1): ABHF91_06185 (NagA) [XLW42057.1]
CE11 (1): ABHF91_15335 (LpxC) [XLW40542.1]
CBM34+GH13 (2): ABHF91_16080 (MalZ) [XLW40674.1]; ABHF91_04505 (MalZ) [XLW41733.1]
CBM41+CBM48+GH13 (2): ABHF91_15815 (PulA) [XLW40628.1]; ABHF91_15810 (PulA) [XLW40627.1]
CBM48+GH13 (5): ABHF91_13180 (GlgX) [XLW40138.1]; ABHF91_08530 (GlgX) [XLW42500.1]; ABHF91_16720 (TreZ) [XLW40799.1]; ABHF91_11070 (GlgX) [XLW39762.1]; ABHF91_11075 (GlgB) [XLW39763.1]
CBM50 (2): ABHF91_02235 [XLW41315.1]; ABHF91_03855 [XLW41613.1]
CBM50+CBM50 (1): ABHF91_13955 [XLW40283.1]